Nucleotide excision repair - Kitasatospora hibisci
KEGG pathway knb03420
Organism: Kitasatospora hibisci (Prokaryotes > Bacteria > Actinomycetota > Kitasatospora)
Derived from the reference map by orthology, which does not show that the pathway is active here.
Only part of this genome's gene assignments is listed here.
Class: Genetic Information Processing > Replication and repair

[Genes]
ligA (ACF9IK_12405): DNA ligase (NAD+) [K01972; EC 6.5.1.2]
polA (ACF9IK_26605): DNA polymerase I [K02335; EC 2.7.7.7]
uvrB (ACF9IK_10680): excinuclease ABC subunit B [K03702]
uvrC (ACF9IK_10640): excinuclease ABC subunit C [K03703]
mfd (ACF9IK_14460): transcription-repair coupling factor (superfamily II helicase) [K03723; EC 5.6.2.4]
